Pyridoxal 5'-phosphate salvage in Roseobacter cerasinus

Class: Cofactor metabolism. Proteins placed by automatic annotation (unreviewed entries).

Sub-pathway: pyridoxal 5'-phosphate from pyridoxine 5'-phosphate
Step 1 of 1: pyridoxal 5'-phosphate synthase (EC 1.4.3.5). Genes: pdxH (So717_34360, A0A640VU10)
  pyridoxine 5'-phosphate + O2 = pyridoxal 5'-phosphate + H2O2 [RHEA:15149]
  pyridoxamine 5'-phosphate + O2 + H2O = pyridoxal 5'-phosphate + H2O2 + NH4(+) [RHEA:15817]
